Translation factors in Ideonella dechloratans CCUG 30977

Genome GCF_021049305.1 (Betaproteobacteria); 12 of 21 orthologous groups present.

- TufA, Translation elongation factor EF-Tu, a GTPase (COG0050): LRM40_RS15490 (WP_151123650.1, 396 aa)
- Pth, Peptidyl-tRNA hydrolase (COG0193; EC 3.1.1.29): LRM40_RS04135 (WP_151122799.1, 216 aa)
- PrfA, Protein chain release factor RF1 (COG0216): LRM40_RS14005 (WP_151122030.1, 360 aa)
- Efp, Translation elongation factor P (EF-P)/translation initiation factor 5A (eIF-5A) (COG0231): LRM40_RS12425 (WP_151123525.1, 184 aa)
- Tsf, Translation elongation factor EF-Ts (COG0264): LRM40_RS11015 (WP_151124745.1, 298 aa)
- InfC, Translation initiation factor IF-3 (COG0290): LRM40_RS09025 (WP_151125314.1, 174 aa)
- InfA, Translation initiation factor IF-1 (COG0361): LRM40_RS15375 (WP_003264140.1, 72 aa), LRM40_RS18885 (WP_151124409.1, 87 aa), LRM40_RS21170 (WP_151122405.1, 88 aa)
- FusA, Translation elongation factor EF-G, a GTPase (COG0480): LRM40_RS15495 (WP_151123651.1, 700 aa)
- InfB, Translation initiation factor IF-2, a GTPase (COG0532): LRM40_RS09685 (WP_151123028.1, 968 aa)
- PrfB, Protein chain release factor PrfB (COG1186): LRM40_RS01455 (WP_151124537.1, 132 aa), LRM40_RS07380 (WP_151125551.1, 367 aa)
- SelB, Selenocysteine-specific translation elongation factor SelB (COG3276): LRM40_RS11595 (WP_151123426.1, 655 aa)
- PrfC, Peptide chain release factor RF-3 (COG4108): LRM40_RS00995 (WP_151122572.1, 542 aa)
Not found in this genome: SUI1 (COG0023), SUI2 (COG1093), GCD2 (COG1184), eRF1 (COG1503), GCD7 (COG1601), TIF6 (COG1976), EFB1 (COG2092), TEF1 (COG5256), GCD11 (COG5257)
